Organism: Persephonella marina EX-H1, genome GCF_000021565.1 (Aquificota); 4 of 9 orthologous groups of one pathway present.

- FolE, GTP cyclohydrolase I (COG0302; EC 3.5.4.16): PERMA_RS04500 (WP_012676837.1, 185 aa)
- FolK, 7,8-dihydro-6-hydroxymethylpterin-pyrophosphokinase (COG0801; EC 2.7.6.3): PERMA_RS10020 (WP_012676378.1, 161 aa)
- FolP, Dihydropteroate synthase (COG0294; EC 2.5.1.15): PERMA_RS08310 (WP_012675889.1, 356 aa)
- FolC, Folylpolyglutamate synthase/Dihydrofolate synthase (COG0285; EC 6.3.2.12;EC 6.3.2.17): PERMA_RS03150 (WP_012676711.1, 406 aa)
Not found in this genome: FolE2 (COG1469), NIF3 (COG0327), PhoA (COG1785), FolB (COG1539), FolA (COG0262)

Pathway or system: Folate biosynthesis.
